One subsystem of AGORA2 Brevibacillus brevis FJAT 0809 GLX, a genome-scale metabolic model of Brevibacillus brevis FJAT 0809 GLX, version 2.01: 3 reactions and 5 genes.

reaction | equation | compartment | EC | gene rule | PMID
heptosyltransferase IV (LPS core synthesis) | ADP-L-glycero-D-manno-heptose + glucosyl-glucosyl-galactosyl-glucosyl-inner core oligosaccharide lipid A => ADP + core oligosaccharide lipid A + H+ | cytosol | 2.4.1.56 | MYS_RS0126435 | -
3-deoxy-manno-octulosonate cytidylyltransferase | CTP + 3-Deoxy-D-manno-2-octulosonate => CMP-3-deoxy-D-manno-octulosonate + Diphosphate | cytosol | 2.7.7.38 | WP_016743343.1 or MYS_RS0127205 | -
dTDP-4-dehydrorhamnose reductase, reversible | dTDP-4-dehydro-6-deoxy-L-mannose(2-) + H+ + NADPH <=> dTDP-L-rhamnose + NADP+ | cytosol | 1.1.1.133 | (WP_016743211.1 or MYS_RS0126365) or (MYS_RS0126365 or WP_016743211.1) | -

Genes: MYS_RS0126435, WP_016743343.1, MYS_RS0127205, WP_016743211.1, MYS_RS0126365

Subsystem: Lipopolysaccharide biosynthesis